Corynebacterium-Pseudopelargi (paromita98/RECONSTRUCTION-OF-GENOME-SCALE-METABOLIC-MODEL): 6-hydroxymethyl-dihydropterin diphosphate biosynthesis I
Organism: Corynebacterium pseudopelargi
8 reactions and 1 gene.

- H2O + GTP → 2 H+ + Formate + 7,8-Dihydroneopterin 3'-triphosphate in the cytosol. GTP 7,8-8,9-dihydrolase (EC 3.5.4.16), encoded by NZ_CP033898_1_320431_320985.
- H2O + Formamidopyrimidine nucleoside triphosphate ⇌ H+ + Formate + 2,5-Diaminopyrimidine nucleoside triphosphate in the cytosol. formamidopyrimidine nucleoside triphosphate amidohydrolase (EC 3.5.4.16), encoded by NZ_CP033898_1_320431_320985.
- 2,5-Diaminopyrimidine nucleoside triphosphate ⇌ 2,5-Diamino-6-(5'-triphosphoryl-3',4'-trihydroxy-2'-oxopentyl)- amino-4-oxopyrimidine in the cytosol. 2,5-Diaminopyrimidine nucleoside triphosphate mutase (EC 3.5.4.16), encoded by NZ_CP033898_1_320431_320985.
- 2,5-Diamino-6-(5'-triphosphoryl-3',4'-trihydroxy-2'-oxopentyl)- amino-4-oxopyrimidine → H2O + 7,8-Dihydroneopterin 3'-triphosphate in the cytosol. 2-Amino-4-hydroxy-6-(erythro-1,2,3-trihydroxypropyl) dihydropteridine triphosphate hydrolase (EC 3.5.4.16), encoded by NZ_CP033898_1_320431_320985.
- H2O + GTP → H+ + Formamidopyrimidine nucleoside triphosphate in the cytosol. GTP 8,9-hydrolase (EC 3.5.4.16), encoded by NZ_CP033898_1_320431_320985.
- Dihydroneopterin → Glycolaldehyde + 6-hydroxymethyl dihydropterin in the cytosol. 2-amino-4-hydroxy-6-(D-erythro-1,2,3-trihydroxypropyl)-7,8-dihydropteridine glycolaldehyde-lyase (EC 4.1.2.25), no gene assigned.
- ATP + 6-hydroxymethyl dihydropterin → H+ + AMP + 2-Amino-4-hydroxy-6-hydroxymethyl-7-8-dihydropteridinediphosphate in the cytosol. ATP:2-amino-4-hydroxy-6-hydroxymethyl-7,8-dihydropteridine 6'-pyrophosphotransferase (EC 2.7.6.3), no gene assigned.
- ATP + 2-amino-6-[1-hydroxyethyl]-7-methyl-7,8-dihydropterin → 2 H+ + AMP + [1-(2-amino-7-methyl-4-oxo-7,8-dihydro-3H-pteridin-6-yl)]ethyl diphosphate in the cytosol. 2-amino-4-hydroxy-6-hydroxymethyldihydropteridine diphosphokinase (EC 2.7.6.3), no gene assigned.